Organism: Bombus vosnesenskii. Proteins placed by automatic annotation (unreviewed entries).

Sub-pathway: phosphatidylglycerol from CDP-diacylglycerol
Step 1 of 2: CDP-diacylglycerol--glycerol-3-phosphate 1-phosphatidyltransferase (EC 2.7.8.5). Genes: LOC117242870 (A0A6J3LK66)
  a CDP-1,2-diacyl-sn-glycerol + sn-glycerol 3-phosphate = a 1,2-diacyl-sn-glycero-3-phospho-(1'-sn-glycero-3'-phosphate) + CMP + H(+) [RHEA:12593]

Pathway: phosphatidylglycerol biosynthesis (phospholipid metabolism) in Bombus vosnesenskii.
